Peptidoglycan biosynthesis in Kocuria soli

Class: Cell wall biogenesis. Proteins placed by automatic annotation (unreviewed entries).

Member: D-alanine--D-alanine ligase (EC 6.3.2.4). Genes: ddl (EDL96_07540, A0A3N3ZPW9)
  2 D-alanine + ATP = D-alanyl-D-alanine + ADP + phosphate + H(+) [RHEA:11224]
Member: UDP-N-acetylmuramate dehydrogenase (EC 1.3.1.98). Genes: murB (EDL96_05810, A0A3N3ZQH8)
  UDP-N-acetyl-alpha-D-muramate + NADP(+) = UDP-N-acetyl-3-O-(1-carboxyvinyl)-alpha-D-glucosamine + NADPH + H(+) [RHEA:12248]
Member: glutamate racemase (EC 5.1.1.3). Genes: murI (EDL96_07725, A0A3N3ZSQ1)
  L-glutamate = D-glutamate [RHEA:12813]
Member: UDP-N-acetylmuramoyl-L-alanine--D-glutamate ligase (EC 6.3.2.9). Genes: murD (EDL96_04215, A0A3N4A5K8)
  UDP-N-acetyl-alpha-D-muramoyl-L-alanine + D-glutamate + ATP = UDP-N-acetyl-alpha-D-muramoyl-L-alanyl-D-glutamate + ADP + phosphate + H(+) [RHEA:16429]
Member: UDP-N-acetylglucosamine 1-carboxyvinyltransferase (EC 2.5.1.7). Genes: murA (EDL96_07780, A0A3N3ZPP9)
  phosphoenolpyruvate + UDP-N-acetyl-alpha-D-glucosamine = UDP-N-acetyl-3-O-(1-carboxyvinyl)-alpha-D-glucosamine + phosphate [RHEA:18681]
Member: UDP-N-acetylmuramate--L-alanine ligase (EC 6.3.2.8). Genes: murC (EDL96_04200, A0A3N4ADM9)
  UDP-N-acetyl-alpha-D-muramate + L-alanine + ATP = UDP-N-acetyl-alpha-D-muramoyl-L-alanine + ADP + phosphate + H(+) [RHEA:23372]
Member: UDP-N-acetylmuramoyl-tripeptide--D-alanyl-D-alanine ligase (EC 6.3.2.10). Genes: murF (EDL96_04225, A0A3N3ZRN4)
  D-alanyl-D-alanine + UDP-N-acetyl-alpha-D-muramoyl-L-alanyl-gamma-D-glutamyl-meso-2,6-diaminopimelate + ATP = UDP-N-acetyl-alpha-D-muramoyl-L-alanyl-gamma-D-glutamyl-meso-2,6-diaminopimeloyl-D-alanyl-D-alanine + ADP + phosphate + H(+) [RHEA:28374]
Member: phospho-N-acetylmuramoyl-pentapeptide-transferase (EC 2.7.8.13). Genes: mraY (EDL96_04220, A0A3N3ZT94)
  UDP-N-acetyl-alpha-D-muramoyl-L-alanyl-gamma-D-glutamyl-meso-2,6-diaminopimeloyl-D-alanyl-D-alanine + di-trans,octa-cis-undecaprenyl phosphate = di-trans,octa-cis-undecaprenyl diphospho-N-acetyl-alpha-D-muramoyl-L-alanyl-D-glutamyl-meso-2,6-diaminopimeloyl-D-alanyl-D-alanine + UMP [RHEA:28386]
Member: undecaprenyldiphospho-muramoylpentapeptide beta-N-acetylglucosaminyltransferase (EC 2.4.1.227). Genes: murG (EDL96_04205, A0A3N3ZYR1)
  di-trans,octa-cis-undecaprenyl diphospho-N-acetyl-alpha-D-muramoyl-L-alanyl-D-glutamyl-meso-2,6-diaminopimeloyl-D-alanyl-D-alanine + UDP-N-acetyl-alpha-D-glucosamine = di-trans,octa-cis-undecaprenyl diphospho-[N-acetyl-alpha-D-glucosaminyl-(1->4)]-N-acetyl-alpha-D-muramoyl-L-alanyl-D-glutamyl-meso-2,6-diaminopimeloyl-D-alanyl-D-alanine + UDP + H(+) [RHEA:31227]
Member: lipid II isoglutaminyl synthase (glutamine-hydrolyzing) (EC 6.3.5.13); glutaminase (EC 3.5.1.2). Genes: gatD (EDL96_02325, A0A3N3ZWB8)
  beta-D-GlcNAc-(1->4)-Mur2Ac(oyl-L-Ala-gamma-D-Glu-L-Lys-D-Ala-D-Ala)-di-trans,octa-cis-undecaprenyl diphosphate + L-glutamine + ATP + H2O = beta-D-GlcNAc-(1->4)-Mur2Ac(oyl-L-Ala-D-isoglutaminyl-L-Lys-D-Ala-D-Ala)-di-trans,octa-cis-undecaprenyl diphosphate + L-glutamate + ADP + phosphate + H(+) [RHEA:57928]
  L-glutamine + H2O = L-glutamate + NH4(+) [RHEA:15889]
Member: lipid II isoglutaminyl synthase (glutamine-hydrolyzing) (EC 6.3.5.13). Genes: murT (EDL96_02320, A0A3N3ZSU0)
  beta-D-GlcNAc-(1->4)-Mur2Ac(oyl-L-Ala-gamma-D-Glu-L-Lys-D-Ala-D-Ala)-di-trans,octa-cis-undecaprenyl diphosphate + L-glutamine + ATP + H2O = beta-D-GlcNAc-(1->4)-Mur2Ac(oyl-L-Ala-D-isoglutaminyl-L-Lys-D-Ala-D-Ala)-di-trans,octa-cis-undecaprenyl diphosphate + L-glutamate + ADP + phosphate + H(+) [RHEA:57928]
  beta-D-GlcNAc-(1->4)-Mur2Ac(oyl-L-Ala-gamma-D-O-P-Glu-L-Lys-D-Ala-D-Ala)-di-trans,octa-cis-undecaprenyl diphosphate + NH4(+) = beta-D-GlcNAc-(1->4)-Mur2Ac(oyl-L-Ala-D-isoglutaminyl-L-Lys-D-Ala-D-Ala)-di-trans,octa-cis-undecaprenyl diphosphate + phosphate + H(+) [RHEA:57932]
  beta-D-GlcNAc-(1->4)-Mur2Ac(oyl-L-Ala-gamma-D-Glu-L-Lys-D-Ala-D-Ala)-di-trans,octa-cis-undecaprenyl diphosphate + ATP = beta-D-GlcNAc-(1->4)-Mur2Ac(oyl-L-Ala-gamma-D-O-P-Glu-L-Lys-D-Ala-D-Ala)-di-trans,octa-cis-undecaprenyl diphosphate + ADP [RHEA:59488]
Other members. Genes: murE (EDL96_04230, A0A3N3ZRP8)
